IMP biosynthesis via de novo pathway in Phocicoccus pinnipedialis

Class: Purine metabolism. Proteins placed by automatic annotation (unreviewed entries).

Sub-pathway: IMP from 5-formamido-1-(5-phospho-D-ribosyl)imidazole-4-carboxamide
Step 1 of 1: IMP cyclohydrolase (EC 3.5.4.10); phosphoribosylaminoimidazolecarboxamide formyltransferase (EC 2.1.2.3). Genes: purH (JEOPIN946_00027, A0A6V7R0C6)
  IMP + H2O = 5-formamido-1-(5-phospho-D-ribosyl)imidazole-4-carboxamide [RHEA:18445]
  (6R)-10-formyltetrahydrofolate + 5-amino-1-(5-phospho-beta-D-ribosyl)imidazole-4-carboxamide = 5-formamido-1-(5-phospho-D-ribosyl)imidazole-4-carboxamide + (6S)-5,6,7,8-tetrahydrofolate [RHEA:22192]

Sub-pathway: N(1)-(5-phospho-D-ribosyl)glycinamide from 5-phospho-alpha-D-ribose 1-diphosphate
Step 1 of 2: amidophosphoribosyltransferase (EC 2.4.2.14). Genes: purF (JEOPIN946_00024, A0A6V7R019)
  5-phospho-beta-D-ribosylamine + L-glutamate + diphosphate = 5-phospho-alpha-D-ribose 1-diphosphate + L-glutamine + H2O [RHEA:14905]
Step 2 of 2: phosphoribosylamine--glycine ligase (EC 6.3.4.13). Genes: purD_1 (JEOPIN946_00028, A0A6V7QZS5), purD_2 (JEOPIN946_01459, A0A6V7RJ45)
  5-phospho-beta-D-ribosylamine + glycine + ATP = N(1)-(5-phospho-beta-D-ribosyl)glycinamide + ADP + phosphate + H(+) [RHEA:17453]

Sub-pathway: N(2)-formyl-N(1)-(5-phospho-D-ribosyl)glycinamide from N(1)-(5-phospho-D-ribosyl)glycinamide (10-formyl THF route)
Step 1 of 1: phosphoribosylglycinamide formyltransferase 1 (EC 2.1.2.2). Genes: purN (JEOPIN946_00026, A0A6V7QZS0)
  N(1)-(5-phospho-beta-D-ribosyl)glycinamide + (6R)-10-formyltetrahydrofolate = N(2)-formyl-N(1)-(5-phospho-beta-D-ribosyl)glycinamide + (6S)-5,6,7,8-tetrahydrofolate + H(+) [RHEA:15053]

Sub-pathway: 5-amino-1-(5-phospho-D-ribosyl)imidazole from N(2)-formyl-N(1)-(5-phospho-D-ribosyl)glycinamide
Step 1 of 2: phosphoribosylformylglycinamidine synthase (EC 6.3.5.3). Genes: purL (JEOPIN946_00023, A0A6V7R0L4)
  N(2)-formyl-N(1)-(5-phospho-beta-D-ribosyl)glycinamide + L-glutamine + ATP + H2O = 2-formamido-N(1)-(5-O-phospho-beta-D-ribosyl)acetamidine + L-glutamate + ADP + phosphate + H(+) [RHEA:17129]
Step 2 of 2: phosphoribosylformylglycinamidine cyclo-ligase (EC 6.3.3.1). Genes: purM (JEOPIN946_00025, A0A6V7R0B5)
  2-formamido-N(1)-(5-O-phospho-beta-D-ribosyl)acetamidine + ATP = 5-amino-1-(5-phospho-beta-D-ribosyl)imidazole + ADP + phosphate + H(+) [RHEA:23032]

Sub-pathway: 5-amino-1-(5-phospho-D-ribosyl)imidazole-4-carboxylate from 5-amino-1-(5-phospho-D-ribosyl)imidazole (N5-CAIR route)
Step 1 of 2: 5-(carboxyamino)imidazole ribonucleotide synthase (EC 6.3.4.18). Genes: purK (JEOPIN946_00022, A0A6V7QZR2)
  5-amino-1-(5-phospho-beta-D-ribosyl)imidazole + hydrogencarbonate + ATP = 5-carboxyamino-1-(5-phospho-D-ribosyl)imidazole + ADP + phosphate + 2 H(+) [RHEA:19317]
Step 2 of 2: 5-(carboxyamino)imidazole ribonucleotide mutase (EC 5.4.99.18). Genes: purE (JEOPIN946_00021, A0A6V7QZR0)
  5-carboxyamino-1-(5-phospho-D-ribosyl)imidazole + H(+) = 5-amino-1-(5-phospho-D-ribosyl)imidazole-4-carboxylate [RHEA:13193]

Sub-pathway: 5-amino-1-(5-phospho-D-ribosyl)imidazole-4-carboxamide from 5-amino-1-(5-phospho-D-ribosyl)imidazole-4-carboxylate
Step 1 of 2: phosphoribosylaminoimidazolesuccinocarboxamide synthase (EC 6.3.2.6). Genes: purC (JEOPIN946_00701, A0A6V7R8K6)
  5-amino-1-(5-phospho-D-ribosyl)imidazole-4-carboxylate + L-aspartate + ATP = (2S)-2-[5-amino-1-(5-phospho-beta-D-ribosyl)imidazole-4-carboxamido]succinate + ADP + phosphate + 2 H(+) [RHEA:22628]
Step 2 of 2: adenylosuccinate lyase (EC 4.3.2.2). Genes: purB (JEOPIN946_00787, A0A6V7R9B1)
  N(6)-(1,2-dicarboxyethyl)-AMP = fumarate + AMP [RHEA:16853]
  (2S)-2-[5-amino-1-(5-phospho-beta-D-ribosyl)imidazole-4-carboxamido]succinate = 5-amino-1-(5-phospho-beta-D-ribosyl)imidazole-4-carboxamide + fumarate [RHEA:23920]
